Organism: Spirodela polyrhiza
Source: MapMan bin assignment (PLAZA 5.0)

Genes assigned to this bin (1):
- Spipo13G0035400

MapMan bin: RNA processing > pre-mRNA splicing > U2-type-intron-specific major spliceosome > U4/U6 small nuclear ribonucleoprotein particle (snRNP) > protein factor (PRPF3)
Identifier: 16.2.1.3.1
Parent bin: RNA processing > pre-mRNA splicing > U2-type-intron-specific major spliceosome > U4/U6 small nuclear ribonucleoprotein particle (snRNP)
